Type VI secretion system in Labilibaculum antarcticum SPP2

Genome GCF_002356295.1 (Bacteroidota); 4 of 25 orthologous groups present.

- TssI, Type VI secretion system spike component VgrG/TssI (COG3501): ALGA_RS09505 (WP_096429086.1, 610 aa)
- TssN, Type VI secretion system transmembrane protein TssN (COG6047): ALGA_RS09530 (WP_096429090.1, 288 aa)
- TssO, Type VI secretion system transmembrane protein TssO (COG6048): ALGA_RS09570 (WP_096429098.1, 169 aa)
- PAAR, Type VI secretion system tip component, contains N-terminal Pro-Ala-Ala-Arg (PAAR) domain (COG4104): ALGA_RS01860 (WP_096427684.1, 167 aa)
Not found in this genome: TssA (COG3515), TssB (COG3516), TssC (COG3517), TssD (COG3157), TssE (COG3518), TssF (COG3519), TssG (COG3520), TssJ (COG3521), TssK (COG3522), TssL (COG3455), TssM (COG3523), Fha1 (COG3456), TagF (COG3913), TagJ (COG4455), TagO (COG6040), Tai4 (COG6045), Tsi6 (COG6042), Tsi6 (COG6043), TsiV (COG6046), Tae4 (COG6044), VasL (COG6041)
